# Fatty acid degradation - Xanthomonas hawaiiensis
KEGG pathway xha00071
Organism: Xanthomonas hawaiiensis (Prokaryotes > Bacteria > other Gammaproteobacteria > Xanthomonas)
The steps and any description are KEGG's general ones. This genome's genes are matched to them by orthology.
Only part of this genome's gene assignments is listed here.
Class: Metabolism > Lipid metabolism

## beta-Oxidation (module M00087, complete in this genome)
1. Palmitoyl-CoA => trans-Hexadec-2-enoyl-CoA. Reaction R01279.
2. trans-Hexadec-2-enoyl-CoA <=> (S)-3-Hydroxyhexadecanoyl-CoA. (S)-3-Hydroxyhexadecanoyl-CoA <=> trans-Hexadec-2-enoyl-CoA + H2O (R04738, EC 4.2.1.17). Catalysed by 3-hydroxyacyl-CoA dehydrogenase / enoyl-CoA hydratase / 3-hydroxybutyryl-CoA epimerase: PG878_14900.
3. (S)-3-Hydroxyhexadecanoyl-CoA <=> 3-Oxopalmitoyl-CoA. (S)-3-Hydroxyhexadecanoyl-CoA + NAD+ <=> 3-Oxopalmitoyl-CoA + NADH + H+ (R04737, EC 1.1.1.35). Catalysed by 3-hydroxyacyl-CoA dehydrogenase / enoyl-CoA hydratase / 3-hydroxybutyryl-CoA epimerase: PG878_14900.
4. 3-Oxopalmitoyl-CoA <=> Tetradecanoyl-CoA + Acetyl-CoA. Reaction R03991.
5. Tetradecanoyl-CoA => trans-Tetradec-2-enoyl-CoA. Reaction R03990.
6. trans-Tetradec-2-enoyl-CoA <=> (S)-3-Hydroxytetradecanoyl-CoA. (S)-3-Hydroxytetradecanoyl-CoA <=> trans-Tetradec-2-enoyl-CoA + H2O (R04740, EC 4.2.1.17). Catalysed by 3-hydroxyacyl-CoA dehydrogenase / enoyl-CoA hydratase / 3-hydroxybutyryl-CoA epimerase: PG878_14900.
7. (S)-3-Hydroxytetradecanoyl-CoA <=> 3-Oxotetradecanoyl-CoA. (S)-3-Hydroxytetradecanoyl-CoA + NAD+ <=> 3-Oxotetradecanoyl-CoA + NADH (R04739, EC 1.1.1.35). Catalysed by 3-hydroxyacyl-CoA dehydrogenase / enoyl-CoA hydratase / 3-hydroxybutyryl-CoA epimerase: PG878_14900.
8. 3-Oxotetradecanoyl-CoA <=> Lauroyl-CoA + Acetyl-CoA. Reaction R03858.
9. Lauroyl-CoA => 2-trans-Dodecenoyl-CoA. Reaction R03857.
10. 2-trans-Dodecenoyl-CoA <=> (S)-3-Hydroxydodecanoyl-CoA. (S)-3-Hydroxydodecanoyl-CoA <=> 2-trans-Dodecenoyl-CoA + H2O (R04170, EC 4.2.1.17). Catalysed by 3-hydroxyacyl-CoA dehydrogenase / enoyl-CoA hydratase / 3-hydroxybutyryl-CoA epimerase: PG878_14900.
11. (S)-3-Hydroxydodecanoyl-CoA <=> 3-Oxododecanoyl-CoA. (S)-3-Hydroxydodecanoyl-CoA + NAD+ <=> 3-Oxododecanoyl-CoA + NADH + H+ (R04741, EC 1.1.1.35). Catalysed by 3-hydroxyacyl-CoA dehydrogenase / enoyl-CoA hydratase / 3-hydroxybutyryl-CoA epimerase: PG878_14900.
12. 3-Oxododecanoyl-CoA <=> Decanoyl-CoA + Acetyl-CoA. Reaction R04742.
13. Decanoyl-CoA => trans-Dec-2-enoyl-CoA. Reaction R04754.
14. trans-Dec-2-enoyl-CoA <=> (S)-Hydroxydecanoyl-CoA. (S)-Hydroxydecanoyl-CoA <=> trans-Dec-2-enoyl-CoA + H2O (R04744, EC 4.2.1.17). Catalysed by 3-hydroxyacyl-CoA dehydrogenase / enoyl-CoA hydratase / 3-hydroxybutyryl-CoA epimerase: PG878_14900.
15. (S)-Hydroxydecanoyl-CoA <=> 3-Oxodecanoyl-CoA. Reaction R04743.
16. 3-Oxodecanoyl-CoA <=> Octanoyl-CoA + Acetyl-CoA. Reaction R03778.
17. Octanoyl-CoA => trans-Oct-2-enoyl-CoA. Reaction R03777.
18. trans-Oct-2-enoyl-CoA <=> (S)-3-Hydroxyoctanoyl-CoA. (S)-3-Hydroxyoctanoyl-CoA <=> trans-Oct-2-enoyl-CoA + H2O (R04746, EC 4.2.1.17). Catalysed by 3-hydroxyacyl-CoA dehydrogenase / enoyl-CoA hydratase / 3-hydroxybutyryl-CoA epimerase: PG878_14900.
19. (S)-3-Hydroxyoctanoyl-CoA <=> 3-Oxooctanoyl-CoA. (S)-3-Hydroxyoctanoyl-CoA + NAD+ <=> 3-Oxooctanoyl-CoA + NADH + H+ (R04745, EC 1.1.1.35). Catalysed by 3-hydroxyacyl-CoA dehydrogenase / enoyl-CoA hydratase / 3-hydroxybutyryl-CoA epimerase: PG878_14900.
20. 3-Oxooctanoyl-CoA <=> Hexanoyl-CoA + Acetyl-CoA. Reaction R04747.
21. Hexanoyl-CoA => trans-Hex-2-enoyl-CoA. Reaction R04751.
22. trans-Hex-2-enoyl-CoA <=> (S)-Hydroxyhexanoyl-CoA. (S)-Hydroxyhexanoyl-CoA <=> trans-Hex-2-enoyl-CoA + H2O (R04749, EC 4.2.1.17). Catalysed by 3-hydroxyacyl-CoA dehydrogenase / enoyl-CoA hydratase / 3-hydroxybutyryl-CoA epimerase: PG878_14900.
23. (S)-Hydroxyhexanoyl-CoA <=> 3-Oxohexanoyl-CoA. (S)-Hydroxyhexanoyl-CoA + NAD+ <=> 3-Oxohexanoyl-CoA + NADH + H+ (R04748, EC 1.1.1.35). Catalysed by 3-hydroxyacyl-CoA dehydrogenase / enoyl-CoA hydratase / 3-hydroxybutyryl-CoA epimerase: PG878_14900.
24. 3-Oxohexanoyl-CoA <=> Butanoyl-CoA + Acetyl-CoA. Acetyl-CoA + Butanoyl-CoA <=> CoA + 3-Oxohexanoyl-CoA (R01177, EC 2.3.1.9). Catalysed by acetyl-CoA C-acetyltransferase: PG878_01070.
25. Butanoyl-CoA => Crotonoyl-CoA. Reaction R01175.
26. Crotonoyl-CoA <=> (S)-3-Hydroxybutanoyl-CoA. (S)-3-Hydroxybutanoyl-CoA <=> Crotonoyl-CoA + H2O (R03026, EC 4.2.1.17). Catalysed by 3-hydroxyacyl-CoA dehydrogenase / enoyl-CoA hydratase / 3-hydroxybutyryl-CoA epimerase: PG878_14900.
27. (S)-3-Hydroxybutanoyl-CoA <=> Acetoacetyl-CoA. (S)-3-Hydroxybutanoyl-CoA + NAD+ <=> Acetoacetyl-CoA + NADH + H+ (R01975, EC 1.1.1.35). Catalysed by 3-hydroxyacyl-CoA dehydrogenase / enoyl-CoA hydratase / 3-hydroxybutyryl-CoA epimerase: PG878_14900.
28. Acetoacetyl-CoA <=> Acetyl-CoA. 2 Acetyl-CoA <=> CoA + Acetoacetyl-CoA (R00238, EC 2.3.1.9). Catalysed by acetyl-CoA C-acetyltransferase: PG878_01070.

## Further reactions
* (S)-3-Hydroxybutanoyl-CoA <=> (R)-3-Hydroxybutanoyl-CoA (R03276, EC 5.1.2.3). Catalysed by 3-hydroxyacyl-CoA dehydrogenase / enoyl-CoA hydratase / 3-hydroxybutyryl-CoA epimerase: PG878_14900.
* Primary alcohol <=> Aldehyde. Primary alcohol + NAD+ <=> Aldehyde + NADH + H+ (R00623, EC 1.1.1.1). Catalysed by alcohol dehydrogenase, propanol-preferring: adhP (PG878_00135).

## Modules complete in this genome
* beta-Oxidation (M00087)
